Inositol phosphate metabolism in Rodentibacter pneumotropicus DSM 21403
Subsystem of AGORA2 Rodentibacter pneumotropicus DSM 21403, a genome-scale metabolic model of Rodentibacter pneumotropicus DSM 21403, version 2.01. It holds 8 reactions and 5 genes.

1. 2-Inosose dehydratase (2INSD), EC 4.2.1.44
   2-Inosose -> D-2,3-Diketo 4-deoxy-epi-inositol + H2O  (cytosol)
   Genes: A3GE_RS0106270

2. D-2,3-Diketo 4-deoxy-epi-inositol dehydratase (DKDID), EC 3.7.1
   D-2,3-Diketo 4-deoxy-epi-inositol + H2O -> 2-deoxy-5-keto-D-gluconic acid + H+  (cytosol)
   Genes: A3GE_RS0106275

3. 5-deoxy-glucuronate isomerase (EC 5.3.1.-) (5DGCLURI), EC 5.3.1.30
   5-Deoxy glucuronic acid <-> 2-deoxy-5-keto-D-gluconic acid  (cytosol)
   Genes: A3GE_RS0106290

4. 2-Deoxy-5-Keto-D-gluconate kinase (D5KGK), EC 2.7.1.92
   ATP + 2-deoxy-5-keto-D-gluconic acid -> ADP + 6-phosphonato-5-dehydro-2-deoxy-D-gluconate(3-) + H+  (cytosol)
   Genes: A3GE_RS0106280 and A3GE_RS0106290

5. D-2,3-Dikety 4-deoxy-epi-inisitol dehydratase (DKDID2), EC 3.7.1.22
   D-2,3-Diketo 4-deoxy-epi-inositol + H2O -> 5-Deoxy glucuronic acid + H+  (cytosol)
   Genes: A3GE_RS0106275

6. Myo-Inositol 1-Phosphatase (MI1PP), EC 3.1.3.25
   H2O + 1D-myo-inositol 1-phosphate(2-) -> myo-inositol + phosphate  (cytosol)
   Genes: A3GE_RS0107185

7. Myo-Inositol 3-Phosphatase (MI3PP), EC 3.1.3.25
   H2O + 1D-myo-inositol 3-phosphate(2-) -> myo-inositol + phosphate  (cytosol)
   Genes: A3GE_RS0107185

8. Myo-Inositol 4-Phosphatase (MI4PP), EC 3.1.3.25
   H2O + 1D-myo-inositol 4-phosphate(2-) -> myo-inositol + phosphate  (cytosol)
   Genes: A3GE_RS0107185